Organism: Pan troglodytes

Receptors in cell-cell communication lists:
- ITGAM: listed by ConnectomeDB2025; inferred from the human pair; PMID 9558116
- ITGB2: listed by ConnectomeDB2025; inferred from the human pair; PMID 9558116
- SELL (L-selectin): listed by ConnectomeDB2025; inferred from the human pair; PMID 10377245

Ligand: CFH